# External stimuli response > light > red/far red light > phytochrome signalling mediator (SRR1)

Organism: Arabidopsis thaliana
Source: MapMan bin assignment (MapMan store resource 532)

Genes assigned to this bin (1):
- SRR1 (sensitivity to red light reduced protein (SRR1))

Identifier: 26.1.1.10
Parent bin: External stimuli response > light > red/far red light
